# Solute transport > primary active transport > ABC superfamily > ABC1 family > subfamily ABCB transporter

Organism: Malus domestica
Source: MapMan bin assignment (PLAZA 5.0)

Genes assigned to this bin (36):
- MD01G1121400
- MD01G1232000
- MD01G1232100
- MD02G1065200
- MD03G1047300
- MD03G1211200
- MD04G1092800
- MD05G1292400
- MD06G1037400
- MD07G1191100
- MD07G1262600
- MD08G1010400
- MD09G1041500
- MD09G1041900
- MD09G1049400
- MD09G1177100
- MD09G1290100
- MD10G1268300
- MD10G1268400
- MD11G1049800
- MD12G1026900
- MD13G1101800
- MD13G1138600
- MD13G1139100
- MD15G1196000
- MD16G1105600
- MD16G1134500
- MD16G1134700
- MD16G1135100
- MD17G1026800
- MD17G1042800
- MD17G1049500
- MD17G1049600
- MD17G1149200
- MD17G1284300
- MD17G1284700

Identifier: 24.1.3.1.1
Parent bin: Solute transport > primary active transport > ABC superfamily > ABC1 family
